Valine, leucine and isoleucine biosynthesis - Rhodanobacter thiooxydans
KEGG pathway rth00290
Organism: Rhodanobacter thiooxydans (Prokaryotes > Bacteria > other Gammaproteobacteria > Rhodanobacter)
The steps and any description are KEGG's general ones. This genome's genes are matched to them by orthology.
Class: Metabolism > Amino acid metabolism

[Valine/isoleucine biosynthesis, pyruvate => valine / 2-oxobutanoate => isoleucine (module M00019, complete in this genome)]
1) Pyruvate => (S)-2-Acetolactate. (S)-2-Acetolactate + CO2 <=> 2 Pyruvate (R00226, EC 2.2.1.6). Catalysed by acetolactate synthase I/II/III large subunit: ilvB (LRK53_03085), LRK53_11830; acetolactate synthase I/III small subunit: ilvN (LRK53_03080).
2) (S)-2-Acetolactate <=> 3-Hydroxy-3-methyl-2-oxobutanoic acid (R05071, EC 1.1.1.86). Catalysed by ketol-acid reductoisomerase: ilvC (LRK53_03090).
3) 3-Hydroxy-3-methyl-2-oxobutanoic acid <=> (R)-2,3-Dihydroxy-3-methylbutanoate. (R)-2,3-Dihydroxy-3-methylbutanoate + NADP+ <=> 3-Hydroxy-3-methyl-2-oxobutanoic acid + NADPH + H+ (R04440, EC 1.1.1.86). Catalysed by ketol-acid reductoisomerase: ilvC.
  Alternative to steps 2-3: (S)-2-Acetolactate => (R)-2,3-Dihydroxy-3-methylbutanoate. (R)-2,3-Dihydroxy-3-methylbutanoate + NADP+ <=> (S)-2-Acetolactate + NADPH + H+ (R04439, EC 1.1.1.86). Catalysed by ketol-acid reductoisomerase: ilvC.
4) (R)-2,3-Dihydroxy-3-methylbutanoate => 3-Methyl-2-oxobutanoic acid. (R)-2,3-Dihydroxy-3-methylbutanoate <=> 3-Methyl-2-oxobutanoic acid + H2O (R04441, EC 4.2.1.9). Catalysed by dihydroxy-acid dehydratase: LRK53_03095.
5) 3-Methyl-2-oxobutanoic acid => L-Valine. L-Valine + 2-Oxoglutarate <=> 3-Methyl-2-oxobutanoic acid + L-Glutamate (R01214, EC 2.6.1.42). Catalysed by branched-chain amino acid aminotransferase: LRK53_03115, LRK53_16515.
6) New starting compound: 2-Oxobutanoate => (S)-2-Aceto-2-hydroxybutanoate. Pyruvate + 2-Oxobutanoate <=> (S)-2-Aceto-2-hydroxybutanoate + CO2 (R08648, EC 2.2.1.6). Catalysed by acetolactate synthase I/II/III large subunit: ilvB, LRK53_11830; acetolactate synthase I/III small subunit: ilvN.
7) (S)-2-Aceto-2-hydroxybutanoate <=> (R)-3-Hydroxy-3-methyl-2-oxopentanoate (R05069, EC 1.1.1.86). Catalysed by ketol-acid reductoisomerase: ilvC.
8) (R)-3-Hydroxy-3-methyl-2-oxopentanoate <=> (R)-2,3-Dihydroxy-3-methylpentanoate. (R)-2,3-Dihydroxy-3-methylpentanoate + NADP+ <=> (R)-3-Hydroxy-3-methyl-2-oxopentanoate + NADPH + H+ (R05068, EC 1.1.1.86). Catalysed by ketol-acid reductoisomerase: ilvC.
9) (R)-2,3-Dihydroxy-3-methylpentanoate => (S)-3-Methyl-2-oxopentanoic acid. (R)-2,3-Dihydroxy-3-methylpentanoate <=> (S)-3-Methyl-2-oxopentanoic acid + H2O (R05070, EC 4.2.1.9). Catalysed by dihydroxy-acid dehydratase: LRK53_03095.
10) (S)-3-Methyl-2-oxopentanoic acid => L-Isoleucine. L-Isoleucine + 2-Oxoglutarate <=> (S)-3-Methyl-2-oxopentanoic acid + L-Glutamate (R02199, EC 2.6.1.42). Catalysed by branched-chain amino acid aminotransferase: LRK53_03115, LRK53_16515.

[Leucine biosynthesis, 2-oxoisovalerate => 2-oxoisocaproate (module M00432, complete in this genome)]
1) 3-Methyl-2-oxobutanoic acid + Acetyl-CoA => alpha-Isopropylmalate. alpha-Isopropylmalate + CoA <=> Acetyl-CoA + 3-Methyl-2-oxobutanoic acid + H2O (R01213, EC 2.3.3.13). Catalysed by 2-isopropylmalate synthase: LRK53_03120.
2) alpha-Isopropylmalate <=> (2R,3S)-3-Isopropylmalate. alpha-Isopropylmalate <=> 2-Isopropylmaleate + H2O (R03968, EC 4.2.1.33). Catalysed by 3-isopropylmalate/(R)-2-methylmalate dehydratase large subunit: leuC (LRK53_03110), leuC (LRK53_16375); 3-isopropylmalate/(R)-2-methylmalate dehydratase small subunit: leuD (LRK53_03105), leuD (LRK53_16370). Then: (2R,3S)-3-Isopropylmalate <=> 2-Isopropylmaleate + H2O (R04001, EC 4.2.1.33). Catalysed by 3-isopropylmalate/(R)-2-methylmalate dehydratase large subunit: leuC; 3-isopropylmalate/(R)-2-methylmalate dehydratase small subunit: leuD.
3) (2R,3S)-3-Isopropylmalate => 4-Methyl-2-oxopentanoate. (2R,3S)-3-Isopropylmalate + NAD+ <=> (2S)-2-Isopropyl-3-oxosuccinate + NADH + H+ (R04426, EC 1.1.1.85). Catalysed by 3-isopropylmalate dehydrogenase: leuB (LRK53_03100). Then: 4-Methyl-2-oxopentanoate + CO2 <=> (2S)-2-Isopropyl-3-oxosuccinate (R01652). Non-enzymatic.

[Isoleucine biosynthesis, pyruvate => 2-oxobutanoate (module M00535, partly present)]
1) Pyruvate => (R)-2-Methylmalate. Reaction R07399. No gene is listed for this step.
2) (R)-2-Methylmalate => 2-Methylmaleate. (R)-2-Methylmalate <=> 2-Methylmaleate + H2O (R03896, EC 4.2.1.35). Catalysed by 3-isopropylmalate/(R)-2-methylmalate dehydratase large subunit: leuC; 3-isopropylmalate/(R)-2-methylmalate dehydratase small subunit: leuD.
3) 2-Methylmaleate => D-erythro-3-Methylmalate. 2-Methylmaleate + H2O <=> D-erythro-3-Methylmalate (R03898, EC 4.2.1.35). Catalysed by 3-isopropylmalate/(R)-2-methylmalate dehydratase large subunit: leuC; 3-isopropylmalate/(R)-2-methylmalate dehydratase small subunit: leuD.
4) D-erythro-3-Methylmalate => 2-Oxobutanoate. 2-Oxobutanoate + CO2 + NADH + H+ <=> D-erythro-3-Methylmalate + NAD+ (R00994, EC 1.1.1.85). Catalysed by 3-isopropylmalate dehydrogenase: leuB.

[Further reactions]
  L-Threonine => 2-Oxobutanoate. L-Threonine <=> 2-Oxobutanoate + Ammonia (R00996, EC 4.3.1.19). Catalysed by threonine dehydratase: LRK53_02990, ilvA (LRK53_03075).
  3-Methyl-2-oxobutanoic acid <=> L-Valine. L-Valine + Pyruvate <=> 3-Methyl-2-oxobutanoic acid + L-Alanine (R01215, EC 2.6.1.66). Catalysed by alanine-synthesizing transaminase: LRK53_04055.
  3-Methyl-2-oxobutanoic acid => L-Valine. L-Valine + H2O + NAD+ <=> 3-Methyl-2-oxobutanoic acid + Ammonia + NADH + H+ (R01434, EC 1.4.1.9). Catalysed by leucine dehydrogenase: LRK53_13350.
  (S)-3-Methyl-2-oxopentanoic acid => L-Isoleucine. L-Isoleucine + NAD+ + H2O <=> (S)-3-Methyl-2-oxopentanoic acid + Ammonia + NADH + H+ (R02196, EC 1.4.1.9). Catalysed by leucine dehydrogenase: LRK53_13350.
  L-Leucine <=> 4-Methyl-2-oxopentanoate. L-Leucine + H2O + NAD+ <=> 4-Methyl-2-oxopentanoate + Ammonia + NADH + H+ (R01088, EC 1.4.1.9). Catalysed by leucine dehydrogenase: LRK53_13350.
  L-Leucine <=> 4-Methyl-2-oxopentanoate. L-Leucine + 2-Oxoglutarate <=> 4-Methyl-2-oxopentanoate + L-Glutamate (R01090, EC 2.6.1.42). Catalysed by branched-chain amino acid aminotransferase: LRK53_03115, LRK53_16515.

[Modules complete in this genome]
  Valine/isoleucine biosynthesis, pyruvate => valine / 2-oxobutanoate => isoleucine (M00019)
  Isoleucine biosynthesis, threonine => 2-oxobutanoate => isoleucine (M00570)
  Leucine biosynthesis, 2-oxoisovalerate => 2-oxoisocaproate (M00432)
